NAD(+) biosynthesis in Mycolicibacterium peregrinum

Class: Cofactor biosynthesis. Proteins placed by automatic annotation (unreviewed entries).

Sub-pathway: iminoaspartate from L-aspartate (oxidase route)
Step 1 of 1: L-aspartate oxidase (EC 1.4.3.16). Genes: EJD98_11610 (A0A4Z0HTB2)
  L-aspartate + O2 = iminosuccinate + H2O2 [RHEA:25876]

Sub-pathway: nicotinate D-ribonucleotide from nicotinate
Step 1 of 1: nicotinate phosphoribosyltransferase (EC 6.3.4.21). Genes: EJD98_05605 (A0A4Z0I1Q0)
  5-phospho-alpha-D-ribose 1-diphosphate + nicotinate + ATP + H2O = nicotinate beta-D-ribonucleotide + ADP + phosphate + diphosphate [RHEA:36163]

Sub-pathway: nicotinate D-ribonucleotide from quinolinate
Step 1 of 1: nicotinate-nucleotide diphosphorylase (carboxylating) (EC 2.4.2.19). Genes: EJD98_11605 (A0A4Z0HP00)
  nicotinate beta-D-ribonucleotide + CO2 + diphosphate = quinolinate + 5-phospho-alpha-D-ribose 1-diphosphate + 2 H(+) [RHEA:12733]

Sub-pathway: deamido-NAD(+) from nicotinate D-ribonucleotide
Step 1 of 1: nicotinate-nucleotide adenylyltransferase (EC 2.7.7.18). Genes: nadD (EJD98_07325, A0A4Z0HXA9)
  nicotinate beta-D-ribonucleotide + ATP + H(+) = deamido-NAD(+) + diphosphate [RHEA:22860]

Sub-pathway: NAD(+) from deamido-NAD(+) (L-Gln route)
Step 1 of 1: NAD(+) synthase (glutamine-hydrolyzing) (EC 6.3.5.1). Genes: nadE (EJD98_07290, A0A4Z0HXV3)
  deamido-NAD(+) + L-glutamine + ATP + H2O = L-glutamate + AMP + diphosphate + NAD(+) + H(+) [RHEA:24384]

Not placed at a step:
Other members. Genes: nadA (EJD98_11615, A0A4Z0HQQ9)
